Clusters of the STRING functional association network
Organism: Monosiga brevicollis
Each line gives the genes, then the name.

A9UQP6_MONBE, A9UT77_MONBE, A9V5E2_MONBE, A9V7H8_MONBE, A9VBE9_MONBE -> Protein sumoylation
A9UQK3_MONBE, A9US66_MONBE, A9US71_MONBE, A9UT50_MONBE, A9UTF6_MONBE, A9UTZ9_MONBE, A9UUN7_MONBE, A9UV03_MONBE, A9UV71_MONBE, A9UVK2_MONBE, A9UYC2_MONBE, A9UYT5_MONBE, A9UZ72_MONBE, A9V1X0_MONBE, A9V323_MONBE, A9V4V0_MONBE, A9V715_MONBE, A9V7Y2_MONBE, A9V8M4_MONBE, A9V8Z9_MONBE, A9VAC9_MONBE, A9VAJ1_MONBE, A9VAT8_MONBE, A9VDH4_MONBE, A9VDN7_MONBE -> Mixed, incl. Protein neddylation, and SCF-dependent proteasomal ubiquitin-dependent protein catabolic process
A9US71_MONBE, A9UT50_MONBE, A9UV71_MONBE, A9UVK2_MONBE, A9UYC2_MONBE, A9UYT5_MONBE, A9UZ72_MONBE, A9V323_MONBE, A9V4V0_MONBE, A9V715_MONBE, A9V7Y2_MONBE, A9V8M4_MONBE, A9V8Z9_MONBE, A9VAC9_MONBE, A9VAJ1_MONBE, A9VAT8_MONBE, A9VDN7_MONBE -> Mixed, incl. Cullin family protein binding, and Cullin repeat-like-containing domain superfamily
A9UT50_MONBE, A9UV71_MONBE, A9UVK2_MONBE, A9UYC2_MONBE, A9UYT5_MONBE, A9UZ72_MONBE, A9V323_MONBE, A9V7Y2_MONBE, A9V8M4_MONBE, A9VAC9_MONBE, A9VAJ1_MONBE, A9VDN7_MONBE -> Mixed, incl. Cullin family protein binding, and Cullin
A9UT50_MONBE, A9UV71_MONBE, A9UVK2_MONBE, A9UYT5_MONBE, A9VAC9_MONBE -> SCF-dependent proteasomal ubiquitin-dependent protein catabolic process, and Cullin family
A9US66_MONBE, A9UTF6_MONBE, A9UUN7_MONBE, A9UV03_MONBE, A9VDH4_MONBE -> NEDD8 activating enzyme activity, and deNEDDylase activity
A9UNL9_MONBE, A9UP59_MONBE, A9UQ86_MONBE, A9URT6_MONBE, A9US53_MONBE, A9UU85_MONBE, A9UUT8_MONBE, A9UUU2_MONBE, A9UWC5_MONBE, A9UWM7_MONBE, A9UXH7_MONBE, A9UYD3_MONBE, A9V0G6_MONBE, A9V208_MONBE, A9V222_MONBE, A9V2N0_MONBE, A9V2Q5_MONBE, A9V347_MONBE, A9V3T8_MONBE, A9V486_MONBE, A9V4G5_MONBE, A9V4V7_MONBE, A9V684_MONBE, A9V6Q1_MONBE, KATNAL2, A9V7Y8_MONBE, KATNA1, A9V8U1_MONBE, A9V931_MONBE, A9V9W9_MONBE, A9V9X9_MONBE, A9VA31_MONBE, A9VAJ0_MONBE, A9VAS9_MONBE, A9VB93_MONBE, A9VBE8_MONBE, A9VC19_MONBE, A9VCM5_MONBE, A9VCY7_MONBE, A9VDD3_MONBE, A9VDI6_MONBE, A9VE94_MONBE -> Proteasome, and Proteasome assembly
A9UP59_MONBE, A9UQ86_MONBE, A9URT6_MONBE, A9UU85_MONBE, A9UUT8_MONBE, A9UWC5_MONBE, A9UWM7_MONBE, A9UXH7_MONBE, A9UYD3_MONBE, A9V0G6_MONBE, A9V208_MONBE, A9V222_MONBE, A9V2N0_MONBE, A9V2Q5_MONBE, A9V347_MONBE, A9V3T8_MONBE, A9V486_MONBE, A9V4G5_MONBE, A9V4V7_MONBE, A9V684_MONBE, A9V6Q1_MONBE, KATNAL2, A9V7Y8_MONBE, A9V8U1_MONBE, A9V931_MONBE, A9V9X9_MONBE, A9VA31_MONBE, A9VAJ0_MONBE, A9VAS9_MONBE, A9VB93_MONBE, A9VBE8_MONBE, A9VC19_MONBE, A9VCY7_MONBE, A9VDD3_MONBE, A9VDI6_MONBE, A9VE94_MONBE -> Proteasome
A9UP59_MONBE, A9UQ86_MONBE, A9URT6_MONBE, A9UU85_MONBE, A9UUT8_MONBE, A9UWC5_MONBE, A9UWM7_MONBE, A9UXH7_MONBE, A9UYD3_MONBE, A9V0G6_MONBE, A9V208_MONBE, A9V222_MONBE, A9V2Q5_MONBE, A9V347_MONBE, A9V3T8_MONBE, A9V486_MONBE, A9V4G5_MONBE, A9V4V7_MONBE, A9V7Y8_MONBE, A9V8U1_MONBE, A9V931_MONBE, A9V9X9_MONBE, A9VA31_MONBE, A9VAJ0_MONBE, A9VAS9_MONBE, A9VB93_MONBE, A9VBE8_MONBE, A9VC19_MONBE, A9VCY7_MONBE, A9VDD3_MONBE, A9VE94_MONBE -> Proteasome complex
A9UQ86_MONBE, A9UUT8_MONBE, A9UWC5_MONBE, A9V0G6_MONBE, A9V208_MONBE, A9V2Q5_MONBE, A9V347_MONBE, A9V3T8_MONBE, A9V486_MONBE, A9V4V7_MONBE, A9V8U1_MONBE, A9V9X9_MONBE, A9VAS9_MONBE, A9VBE8_MONBE, A9VC19_MONBE, A9VCY7_MONBE, A9VDD3_MONBE -> Proteasome accessory complex
A9UQ86_MONBE, A9UUT8_MONBE, A9V0G6_MONBE, A9V208_MONBE, A9V2Q5_MONBE, A9V3T8_MONBE, A9V4V7_MONBE, A9V8U1_MONBE, A9V9X9_MONBE, A9VC19_MONBE, A9VCY7_MONBE, A9VDD3_MONBE -> Proteasome accessory complex
A9V0G6_MONBE, A9V208_MONBE, A9V3T8_MONBE, A9V4V7_MONBE, A9V8U1_MONBE, A9V9X9_MONBE, A9VDD3_MONBE -> Proteasome accessory complex
A9URT6_MONBE, A9UU85_MONBE, A9UWM7_MONBE, A9UYD3_MONBE, A9V222_MONBE, A9V4G5_MONBE, A9V7Y8_MONBE, A9V931_MONBE, A9VA31_MONBE, A9VAJ0_MONBE, A9VB93_MONBE, A9VE94_MONBE -> Proteasome subunit
A9UQX2_MONBE, A9UR23_MONBE, A9UU88_MONBE, A9UY21_MONBE, A9UYU0_MONBE, A9V3R3_MONBE, A9V5L8_MONBE, A9V6Q4_MONBE, A9VA00_MONBE, A9VBD3_MONBE, A9VBK6_MONBE, A9VBK7_MONBE, A9VC89_MONBE, A9VCU8_MONBE, A9VDJ2_MONBE, A9VDM3_MONBE, MBRTK1 -> Endocytosis, and ALIX V-shaped domain
A9UU88_MONBE, A9UY21_MONBE, A9UYU0_MONBE, A9V3R3_MONBE, A9V5L8_MONBE, A9VA00_MONBE, A9VBK6_MONBE, A9VBK7_MONBE, A9VC89_MONBE, A9VDJ2_MONBE, A9VDM3_MONBE, MBRTK1 -> Mixed, incl. HECT domain, and ENTH domain
A9UQK1_MONBE, A9UQR2_MONBE, A9UR83_MONBE, A9URD6_MONBE, A9URD7_MONBE, A9URW6_MONBE, A9USL1_MONBE, A9UT07_MONBE, A9UTU7_MONBE, A9UU46_MONBE, A9UVW1_MONBE, A9UWC1_MONBE, A9UXS6_MONBE, A9UXZ9_MONBE, A9UY98_MONBE, A9UZS9_MONBE, A9V2G5_MONBE, A9V375_MONBE, A9V432_MONBE, A9V444_MONBE, A9V581_MONBE, A9V5B9_MONBE, A9V999_MONBE, A9VCJ9_MONBE -> DNA Damage Recognition in GG-NER, and Cul4-RING E3 ubiquitin ligase complex
A9UQK1_MONBE, A9UR83_MONBE, A9URW6_MONBE, A9USL1_MONBE, A9UT07_MONBE, A9UTU7_MONBE, A9UVW1_MONBE, A9UWC1_MONBE, A9UXZ9_MONBE, A9UY98_MONBE, A9UZS9_MONBE, A9V375_MONBE, A9V432_MONBE, A9V444_MONBE, A9V581_MONBE, A9V5B9_MONBE, A9V999_MONBE -> DNA Damage Recognition in GG-NER, and Cul4-RING E3 ubiquitin ligase complex
A9UQK1_MONBE, A9URW6_MONBE, A9UT07_MONBE, A9UTU7_MONBE, A9UVW1_MONBE, A9UWC1_MONBE, A9UY98_MONBE, A9UZS9_MONBE, A9V375_MONBE, A9V444_MONBE, A9V581_MONBE, A9V999_MONBE -> COP9 signalosome, and Cul4-RING E3 ubiquitin ligase complex
A9UT07_MONBE, A9UWC1_MONBE, A9UZS9_MONBE, A9V581_MONBE, A9V999_MONBE -> COP9 signalosome
A9UY21_MONBE, A9UYU0_MONBE, A9V5L8_MONBE, A9VDM3_MONBE, MBRTK1 -> Receptor L-domain, and Vesicle uncoating
A9UQK1_MONBE, A9URW6_MONBE, A9UTU7_MONBE, A9UVW1_MONBE, A9V444_MONBE -> Cul4-RING E3 ubiquitin ligase complex
A9UR83_MONBE, A9USL1_MONBE, A9UXZ9_MONBE, A9V432_MONBE, A9V5B9_MONBE -> Mixed, incl. Heat shock chaperonin-binding, and Cytidylyltransferase activity
A9UNQ5_MONBE, A9UQH7_MONBE, A9URX0_MONBE, A9USQ1_MONBE, A9UT34_MONBE, A9UX92_MONBE, A9UY14_MONBE, A9UYN7_MONBE, A9V0K4_MONBE, A9V1E8_MONBE, A9V3B3_MONBE, A9VE13_MONBE -> Mixed, incl. E3 ubiquitin ligase RBR family, and Regulator of chromosome condensation (RCC1) repeat
A9UQH7_MONBE, A9URX0_MONBE, A9UT34_MONBE, A9UY14_MONBE, A9V0K4_MONBE, A9V1E8_MONBE, A9V3B3_MONBE -> E3 ubiquitin ligase RBR family, and Ubiquitin-conjugating enzyme E2, catalytic domain homologues
A9UNP7_MONBE, A9UPI5_MONBE, A9UPP3_MONBE, A9UPP4_MONBE, A9UPU1_MONBE, A9UQM7_MONBE, A9USD6_MONBE, A9USI7_MONBE, A9UT29_MONBE, A9UUF3_MONBE, A9UUG1_MONBE, A9UUG7_MONBE, A9UUK3_MONBE, A9UUL5_MONBE, A9UVC5_MONBE, A9UVD6_MONBE, A9UVT0_MONBE, A9UXM1_MONBE, A9UXY9_MONBE, A9UY07_MONBE, A9UZJ8_MONBE, A9V0L8_MONBE, A9V165_MONBE, A9V1R3_MONBE, A9V2C6_MONBE, A9V2F6_MONBE, A9V3J7_MONBE, A9V3V7_MONBE, A9V680_MONBE, A9V7J5_MONBE, A9V9M3_MONBE, A9V9W6_MONBE, A9V9Y3_MONBE, A9VB18_MONBE, A9VB52_MONBE, A9VB81_MONBE, A9VBG7_MONBE -> Mixed, incl. ERAD pathway, and Ovarian tumor domain proteases
A9UNP7_MONBE, A9UPI5_MONBE, A9UPP3_MONBE, A9UPU1_MONBE, A9UQM7_MONBE, A9USD6_MONBE, A9USI7_MONBE, A9UT29_MONBE, A9UUF3_MONBE, A9UUG1_MONBE, A9UUK3_MONBE, A9UVT0_MONBE, A9UXM1_MONBE, A9UXY9_MONBE, A9UY07_MONBE, A9UZJ8_MONBE, A9V0L8_MONBE, A9V165_MONBE, A9V2C6_MONBE, A9V2F6_MONBE, A9V3J7_MONBE, A9V3V7_MONBE, A9V680_MONBE, A9V7J5_MONBE, A9V9M3_MONBE, A9V9W6_MONBE, A9V9Y3_MONBE, A9VB18_MONBE, A9VB52_MONBE, A9VB81_MONBE, A9VBG7_MONBE -> ERAD pathway, and Ovarian tumor domain proteases
A9UNP7_MONBE, A9UPI5_MONBE, A9UPP3_MONBE, A9UPU1_MONBE, A9UQM7_MONBE, A9USD6_MONBE, A9USI7_MONBE, A9UT29_MONBE, A9UUG1_MONBE, A9UXM1_MONBE, A9UXY9_MONBE, A9UY07_MONBE, A9V0L8_MONBE, A9V2C6_MONBE, A9V3J7_MONBE, A9V7J5_MONBE, A9V9M3_MONBE, A9V9W6_MONBE, A9V9Y3_MONBE, A9VB81_MONBE -> Mixed, incl. UBX domain, and Ovarian tumor domain proteases
A9UNP7_MONBE, A9UPP3_MONBE, A9UPU1_MONBE, A9UQM7_MONBE, A9USD6_MONBE, A9USI7_MONBE, A9UXY9_MONBE, A9UY07_MONBE, A9V0L8_MONBE, A9V2C6_MONBE, A9V3J7_MONBE, A9V7J5_MONBE, A9V9M3_MONBE, A9V9W6_MONBE, A9VB81_MONBE -> Mixed, incl. UBX domain, and Ovarian tumor domain proteases
A9UNP7_MONBE, A9UQM7_MONBE, A9UXY9_MONBE, A9UY07_MONBE, A9V0L8_MONBE, A9V9M3_MONBE, A9VB81_MONBE -> Mixed, incl. UBX domain, and Ufd1-like, Nn domain
A9UPP3_MONBE, A9USI7_MONBE, A9V2C6_MONBE, A9V3J7_MONBE, A9V7J5_MONBE -> Mixed, incl. SEP domain, and Ufd1-like, Nn domain
A9UUF3_MONBE, A9UUK3_MONBE, A9UVT0_MONBE, A9UZJ8_MONBE, A9V165_MONBE, A9V2F6_MONBE, A9V3V7_MONBE, A9V680_MONBE, A9VB52_MONBE, A9VBG7_MONBE -> Mixed, incl. Derlin, and Sel1-like repeat
A9UUF3_MONBE, A9UZJ8_MONBE, A9V3V7_MONBE, A9VB52_MONBE, A9VBG7_MONBE -> Derlin, and Sel1 repeat
A9UPD1_MONBE, A9USX9_MONBE, A9UUC5_MONBE, A9UUK9_MONBE, A9UUY5_MONBE, A9UV01_MONBE, A9UWZ4_MONBE, A9UY73_MONBE, A9UYM1_MONBE, A9V1L7_MONBE, A9V3C8_MONBE, A9V461_MONBE, A9V5C2_MONBE, A9V678_MONBE, A9V6I6_MONBE, A9V7T1_MONBE, A9VBT7_MONBE, A9VBZ0_MONBE -> Ubiquitin specific protease, conserved site, and Peptidase family C78
A9UUC5_MONBE, A9UUK9_MONBE, A9UUY5_MONBE, A9UWZ4_MONBE, A9UY73_MONBE, A9V1L7_MONBE, A9V5C2_MONBE, A9V678_MONBE, A9V6I6_MONBE, A9V7T1_MONBE, A9VBT7_MONBE, A9VBZ0_MONBE -> Ubiquitin specific protease, conserved site, and Peptidase family C78
A9UUK9_MONBE, A9UUY5_MONBE, A9UWZ4_MONBE, A9V5C2_MONBE, A9V6I6_MONBE, A9V7T1_MONBE -> Ubiquitin specific protease, conserved site, and Transcription-coupled nucleotide-excision repair
A9UUC5_MONBE, A9UY73_MONBE, A9V678_MONBE, A9VBT7_MONBE, A9VBZ0_MONBE -> Mixed, incl. Response to nutrient, and RasGAP protein, C-terminal
A9UNS2_MONBE, A9UP24_MONBE, A9UPM5_MONBE, A9URA9_MONBE, A9URD8_MONBE, A9URZ1_MONBE, A9US07_MONBE, A9USP1_MONBE, A9USV7_MONBE, A9USX0_MONBE, A9UTJ6_MONBE, A9UTW8_MONBE, A9UUM5_MONBE, A9UV45_MONBE, A9UVV6_MONBE, A9UVV7_MONBE, A9UVW4_MONBE, A9UWR1_MONBE, A9UX37_MONBE, A9UXH1_MONBE, A9UXS5_MONBE, A9UY62_MONBE, A9UZ76_MONBE, A9UZD4_MONBE, A9V144_MONBE, A9V1B6_MONBE, A9V2B7_MONBE, A9V2P5_MONBE, A9V2P9_MONBE, A9V2Z5_MONBE, A9V3J3_MONBE, A9V3N8_MONBE, A9V4A8_MONBE, A9V4I1_MONBE, A9V4L9_MONBE, A9V525_MONBE, A9V6A2_MONBE, A9V6D0_MONBE, A9V6Y5_MONBE, A9V7A2_MONBE, A9V900_MONBE, A9VA69_MONBE, A9VA99_MONBE, A9VAN0_MONBE, A9VBA1_MONBE, A9VBD2_MONBE, A9VBW7_MONBE, A9VCR8_MONBE, A9VDA1_MONBE, A9VDB7_MONBE, A9VDC3_MONBE, A9VDX1_MONBE, A9VE24_MONBE -> Mixed, incl. PKMTs methylate histone lysines, and Histone H2A/H2B/H3
A9UNS2_MONBE, A9UP24_MONBE, A9UPM5_MONBE, A9URA9_MONBE, A9URZ1_MONBE, A9US07_MONBE, A9USP1_MONBE, A9USV7_MONBE, A9USX0_MONBE, A9UTJ6_MONBE, A9UTW8_MONBE, A9UUM5_MONBE, A9UV45_MONBE, A9UVV6_MONBE, A9UVV7_MONBE, A9UVW4_MONBE, A9UX37_MONBE, A9UXH1_MONBE, A9UXS5_MONBE, A9UY62_MONBE, A9UZD4_MONBE, A9V144_MONBE, A9V1B6_MONBE, A9V2B7_MONBE, A9V2P5_MONBE, A9V2P9_MONBE, A9V2Z5_MONBE, A9V3J3_MONBE, A9V3N8_MONBE, A9V4A8_MONBE, A9V4L9_MONBE, A9V6A2_MONBE, A9V6D0_MONBE, A9V6Y5_MONBE, A9V7A2_MONBE, A9V900_MONBE, A9VA69_MONBE, A9VA99_MONBE, A9VAN0_MONBE, A9VBA1_MONBE, A9VBD2_MONBE, A9VBW7_MONBE, A9VCR8_MONBE, A9VDA1_MONBE, A9VDC3_MONBE, A9VDX1_MONBE, A9VE24_MONBE -> Mixed, incl. PKMTs methylate histone lysines, and Histone H2A/H2B/H3
A9UNS2_MONBE, A9UP24_MONBE, A9UPM5_MONBE, A9URA9_MONBE, A9URZ1_MONBE, A9US07_MONBE, A9USP1_MONBE, A9USX0_MONBE, A9UTJ6_MONBE, A9UTW8_MONBE, A9UVV6_MONBE, A9UVV7_MONBE, A9UVW4_MONBE, A9UX37_MONBE, A9UXS5_MONBE, A9UY62_MONBE, A9UZD4_MONBE, A9V144_MONBE, A9V1B6_MONBE, A9V2B7_MONBE, A9V2P5_MONBE, A9V2Z5_MONBE, A9V3J3_MONBE, A9V3N8_MONBE, A9V4A8_MONBE, A9V4L9_MONBE, A9V6A2_MONBE, A9V6D0_MONBE, A9V6Y5_MONBE, A9V7A2_MONBE, A9V900_MONBE, A9VA69_MONBE, A9VA99_MONBE, A9VBA1_MONBE, A9VBD2_MONBE, A9VBW7_MONBE, A9VCR8_MONBE, A9VDA1_MONBE, A9VDC3_MONBE, A9VDX1_MONBE, A9VE24_MONBE -> Mixed, incl. PKMTs methylate histone lysines, and Histone H2A/H2B/H3
A9UPM5_MONBE, A9URA9_MONBE, A9USP1_MONBE, A9USX0_MONBE, A9UTJ6_MONBE, A9UTW8_MONBE, A9UVV6_MONBE, A9UVV7_MONBE, A9UVW4_MONBE, A9UXS5_MONBE, A9UY62_MONBE, A9UZD4_MONBE, A9V1B6_MONBE, A9V2B7_MONBE, A9V3N8_MONBE, A9V4A8_MONBE, A9V4L9_MONBE, A9V6Y5_MONBE, A9V7A2_MONBE, A9V900_MONBE, A9VBA1_MONBE, A9VBD2_MONBE, A9VBW7_MONBE, A9VCR8_MONBE, A9VDX1_MONBE, A9VE24_MONBE -> Mixed, incl. Nucleosome core, and PKMTs methylate histone lysines
